Xylene degradation - Ancylobacter novellus
KEGG pathway sno00622
Organism: Ancylobacter novellus (Prokaryotes > Bacteria > Alphaproteobacteria > Ancylobacter)
Derived from the reference map by orthology, which does not show that the pathway is active here.
Class: Metabolism > Xenobiotics biodegradation and metabolism

Reactions:
- 2-Hydroxy-2,4-pentadienoate => 4-Hydroxy-2-oxopentanoate. 2-Hydroxy-2,4-pentadienoate + H2O <=> 4-Hydroxy-2-oxopentanoate (R02601, EC 4.2.1.80). Catalysed by 2-keto-4-pentenoate hydratase: Snov_3261.
- 4-Methylcatechol => 2-Hydroxy-5-methyl-cis,cis-muconic semialdehyde. 4-Methylcatechol + Oxygen <=> 2-Hydroxy-5-methyl-cis,cis-muconic semialdehyde (R05295, EC 1.13.11.2). Catalysed by catechol 2,3-dioxygenase: Snov_2993.
- 2-Hydroxy-5-methyl-cis,cis-muconate <=> 2-Oxo-5-methyl-cis-muconate (R05389, EC 5.3.2.6). Catalysed by 4-oxalocrotonate tautomerase: Snov_0243, Snov_2932.
- 2,3-Dihydroxytoluene => 2-Hydroxy-6-keto-2,4-heptadienoate. 2,3-Dihydroxytoluene + Oxygen <=> 2-Hydroxy-6-keto-2,4-heptadienoate (R04089, EC 1.13.11.2). Catalysed by catechol 2,3-dioxygenase: Snov_2993.
